Organism: Homo sapiens
Evidence: text mining, prediction, high-throughput screens or automatic expansion of pathway diagrams; not curated as such by hand

Text-mined or predicted regulation:
1. Transcription factors without a cited paper, each regulates transcription of [this gene product]: ATF4, ZNF165, ZNF584 [ReMap, DoRothEA confidence D]; E2F4, EGR1, ETS1, FOS, FOXA1, RUNX1, TFAP2C [PAZAR, DoRothEA confidence D]

Target: CYP2R1
Identifier: Q6VVX0
Protein name: Vitamin D 25-hydroxylase